Organism: Globodera pallida. Proteins placed by automatic annotation (unreviewed entries).

Other members. Genes: A0A183BL36

Pathway: GDP-L-fucose biosynthesis via de novo pathway (nucleotide-sugar biosynthesis) in Globodera pallida.
